Lipid IV(A) biosynthesis in Yoonia litorea

Class: Glycolipid biosynthesis. Proteins placed by automatic annotation (unreviewed entries).

Sub-pathway: lipid IV(A) from (3R)-3-hydroxytetradecanoyl-[acyl-carrier-protein] and UDP-N-acetyl-alpha-D-glucosamine
Step 2 of 6: UDP-3-O-acyl-N-acetylglucosamine deacetylase (EC 3.5.1.108). Genes: lpxC (SAMN05444714_1691, A0A1I6MF94)
  a UDP-3-O-[(3R)-3-hydroxyacyl]-N-acetyl-alpha-D-glucosamine + H2O = a UDP-3-O-[(3R)-3-hydroxyacyl]-alpha-D-glucosamine + acetate [RHEA:67816]
Step 6 of 6: tetraacyldisaccharide 4'-kinase (EC 2.7.1.130). Genes: lpxK (SAMN05444714_2494, A0A1I6MWV8)
  a lipid A disaccharide + ATP = a lipid IVA + ADP + H(+) [RHEA:67840]
